L-tryptophan degradation via kynurenine pathway in [Actinomadura] parvosata subsp. kistnae

Class: Amino-acid degradation. Proteins placed by automatic annotation (unreviewed entries).

Sub-pathway: L-kynurenine from L-tryptophan
Step 1 of 2: tryptophan 2,3-dioxygenase (EC 1.13.11.11). Genes: kynA (BKM31_38385, A0A1V0AL71)
  L-tryptophan + O2 = N-formyl-L-kynurenine [RHEA:24536]
